Nitrotoluene degradation - Yersinia similis
KEGG pathway ysi00633
Organism: Yersinia similis (Prokaryotes > Bacteria > Enterobacteria > Yersinia)
Derived from the reference map by orthology, which does not show that the pathway is active here.
Class: Metabolism > Xenobiotics biodegradation and metabolism

## Reactions
Trinitrotoluene => 4-Hydroxylamino-2,6-dinitrotoluene. Trinitrotoluene + 2 NADPH + 2 H+ <=> 4-Hydroxylamino-2,6-dinitrotoluene + 2 NADP+ + H2O (R08014, EC 1.-.-.-). Catalysed by N-ethylmaleimide reductase: BF17_20540.
Trinitrotoluene => 4-Hydroxylamino-2,6-dinitrotoluene. Trinitrotoluene + 2 NADH + 2 H+ <=> 4-Hydroxylamino-2,6-dinitrotoluene + 2 NAD+ + H2O (R08017, EC 1.-.-.-). Catalysed by N-ethylmaleimide reductase: BF17_20540.
Trinitrotoluene => 2-Hydroxylamino-4,6-dinitrotoluene. Trinitrotoluene + 2 NADH + 2 H+ <=> 2-Hydroxylamino-4,6-dinitrotoluene + 2 NAD+ + H2O (R08042, EC 1.-.-.-). Catalysed by N-ethylmaleimide reductase: BF17_20540.
